Fatty acid degradation in Nasonia vitripennis
Subsystem of Path2Models BMID000000141011, a genome-scale metabolic model of Nasonia vitripennis. It holds 33 reactions and 28 genes.
The model assigns no subsystems; reactions are grouped by the KEGG pathway of their KEGG reaction, so a group may be only a fragment of its pathway. Arrows are two-way because the pipeline did not curate directions.

1. myristoyl-CoA:acetylCoA C-myristoyltransferase (MNXR348_i), EC 2.3.1.155, 2.3.1.16, 2.3.1.9
   CoA + 3-oxopalmitoyl-CoA(4-) <=> acetyl-CoA(4-) + myristoyl-CoA(4-)  (intracellular)
   Genes: Mtpbeta or yip2

2. Lauroyl-CoA:acetyl-CoA C-acyltransferase (MNXR347_i), EC 2.3.1.155, 2.3.1.16, 2.3.1.9
   CoA + 3-oxotetradecanoyl-CoA <=> acetyl-CoA(4-) + lauroyl-CoA(4-)  (intracellular)
   Genes: Mtpbeta or yip2

3. Decanoyl-CoA:acetyl-CoA C-acyltransferase (MNXR346_i), EC 2.3.1.155, 2.3.1.16, 2.3.1.9
   CoA + 3-oxolauroyl-CoA <=> acetyl-CoA(4-) + decanoyl-CoA  (intracellular)
   Genes: Mtpbeta or yip2

4. Octanoyl-CoA:acetyl-CoA C-acyltransferase (MNXR345_i), EC 2.3.1.155, 2.3.1.16, 2.3.1.9
   CoA + 3-oxodecanoyl-CoA <=> acetyl-CoA(4-) + octanoyl-CoA(4-)  (intracellular)
   Genes: Mtpbeta or yip2

5. Hexanoyl-CoA:acetyl-CoA C-acyltransferase (MNXR344_i), EC 2.3.1.155, 2.3.1.16, 2.3.1.9
   CoA + 3-oxooctanoyl-CoA <=> acetyl-CoA(4-) + hexanoyl-CoA  (intracellular)
   Genes: Mtpbeta or yip2

6. butanoyl-CoA:acetyl-CoA C-butanoyltransferase (MNXR343_i), EC 2.3.1.155, 2.3.1.16, 2.3.1.9
   CoA + 3-oxohexanoyl-CoA <=> acetyl-CoA(4-) + butanoyl-CoA  (intracellular)
   Genes: Mtpbeta or yip2 or Acat1 or Acat2

7. Acetyl-CoA:acetyl-CoA C-acetyltransferase (MNXR341_i), EC 2.3.1.16, 2.3.1.9
   CoA + acetoacetyl-CoA(4-) <=> 2 acetyl-CoA(4-)  (intracellular)
   Genes: Acat1 or Acat2

8. Butanoyl-CoA:oxygen 2-oxidoreductase (MNXR54960_i), EC 1.3.3.6, 1.3.8.1, 1.3.8.7, 1.3.99.-, 1.3.99.2, 1.3.99.3
   H(+) + crotonoyl-CoA(4-) + FADH2 <=> H(+) + butanoyl-CoA + FAD  (intracellular)
   Genes: LOC100120366 or Arc42 or Mcad or ACOX1 or LOC100119298 or Acox3

9. Hexanoyl-CoA:(acceptor) 2,3-oxidoreductase (MNXR54961_i), EC 1.3.3.6, 1.3.8.1, 1.3.8.7, 1.3.8.8, 1.3.99.-, 1.3.99.13, 1.3.99.2, 1.3.99.3
   H(+) + FADH2 + trans-hex-2-enoyl-CoA <=> H(+) + hexanoyl-CoA + FAD  (intracellular)
   Genes: LOC100120366 or Arc42 or Mcad or ACOX1 or LOC100119298 or Acox3 or LOC100119843

10. Octanoyl-CoA:oxygen 2-oxidoreductase (MNXR54962_i), EC 1.3.3.6, 1.3.8.7, 1.3.8.8, 1.3.99.-, 1.3.99.13, 1.3.99.3
   H(+) + octanoyl-CoA(4-) + FAD <=> H(+) + FADH2 + trans-oct-2-enoyl-CoA  (intracellular)
   Genes: Mcad or ACOX1 or LOC100119298 or Acox3 or LOC100119843

11. (S)-Hydroxyoctanoyl-CoA hydro-lyase (MNXR1867_i), EC 4.2.1.17, 4.2.1.74
   H2O + trans-oct-2-enoyl-CoA <=> (S)-3-hydroxyoctanoyl-CoA  (intracellular)
   Genes: Echs1 or Mtpalpha

12. (S)-hydroxyoctanoyl-CoA:NAD+ oxidoreductase (MNXR2902_i), EC 1.1.1.211, 1.1.1.35
   H(+) + NADH(2-) + 3-oxooctanoyl-CoA <=> (S)-3-hydroxyoctanoyl-CoA + NAD(+)  (intracellular)
   Genes: Mtpalpha

13. (S)-3-Hydroxyhexadecanoyl-CoA:NAD+ oxidoreductase (MNXR2906_i), EC 1.1.1.211, 1.1.1.35
   H(+) + NADH(2-) + 3-oxopalmitoyl-CoA(4-) <=> NAD(+) + (S)-3-hydroxypalmitoyl-CoA  (intracellular)
   Genes: Mtpalpha

14. (S)-3-Hydroxyhexadecanoyl-CoA hydro-lyase (MNXR1871_i), EC 4.2.1.17, 4.2.1.74
   H2O + (E)-hexadec-2-enoyl-CoA <=> (S)-3-hydroxypalmitoyl-CoA  (intracellular)
   Genes: Echs1 or Mtpalpha

15. (S)-3-Hydroxytetradecanoyl-CoA:NAD+ oxidoreductase (MNXR2905_i), EC 1.1.1.211, 1.1.1.35
   H(+) + NADH(2-) + 3-oxotetradecanoyl-CoA <=> (S)-3-hydroxytetradecanoyl-CoA + NAD(+)  (intracellular)
   Genes: Mtpalpha

16. (S)-3-Hydroxytetradecanoyl-CoA hydro-lyase (MNXR1870_i), EC 4.2.1.17, 4.2.1.74
   H2O + trans-tetradec-2-enoyl-CoA <=> (S)-3-hydroxytetradecanoyl-CoA  (intracellular)
   Genes: Echs1 or Mtpalpha

17. (S)-3-hydroxydodecanoyl-CoA:NAD+ oxidoreductase (MNXR2904_i), EC 1.1.1.211, 1.1.1.35
   H(+) + NADH(2-) + 3-oxolauroyl-CoA <=> (S)-3-hydroxylauroyl-CoA + NAD(+)  (intracellular)
   Genes: Mtpalpha

18. (S)-3-Hydroxydodecanoyl-CoA hydro-lyase (MNXR1869_i), EC 4.2.1.17, 4.2.1.74
   H2O + trans-dodec-2-enoyl-CoA(4-) <=> (S)-3-hydroxylauroyl-CoA  (intracellular)
   Genes: Echs1 or Mtpalpha

19. (S)-hydroxydecanoyl-CoA:NAD+ oxidoreductase (MNXR2903_i), EC 1.1.1.211, 1.1.1.35
   H(+) + NADH(2-) + 3-oxodecanoyl-CoA <=> (S)-3-hydroxydecanoyl-CoA + NAD(+)  (intracellular)
   Genes: Mtpalpha

20. (S)-Hydroxydecanoyl-CoA hydro-lyase (MNXR1868_i), EC 4.2.1.17, 4.2.1.74
   H2O + trans-dec-2-enoyl-CoA <=> (S)-3-hydroxydecanoyl-CoA  (intracellular)
   Genes: Echs1 or Mtpalpha

21. (S)-hydroxyhexanoyl-CoA:NAD+ oxidoreductase (MNXR2901_i), EC 1.1.1.211, 1.1.1.35
   H(+) + NADH(2-) + 3-oxohexanoyl-CoA <=> (S)-3-hydroxyhexanoyl-CoA + NAD(+)  (intracellular)
   Genes: Mtpalpha

22. (S)-Hydroxyhexanoyl-CoA hydro-lyase (MNXR1866_i), EC 4.2.1.-, 4.2.1.17, 4.2.1.74
   H2O + trans-hex-2-enoyl-CoA <=> (S)-3-hydroxyhexanoyl-CoA  (intracellular)
   Genes: Echs1 or Mtpalpha

23. primary_alcohol:NAD+ oxidoreductase (MNXR5765_i), EC 1.1.1.1, 1.1.1.71
   H(+) + NADH(2-) + aldehyde <=> NAD(+) + a primary alcohol  (intracellular)
   Genes: Fdh

24. Aldehyde:NAD+ oxidoreductase (MNXR5569_i), EC 1.2.1.3, 1.2.1.5
   H2O + aldehyde + NAD(+) <=> 2 H(+) + NADH(2-) + fatty acid anion  (intracellular)
   Genes: LOC100119754 or Aldh or Aldh7A1

25. Decanoyl-CoA:(acceptor) 2,3-oxidoreductase (MNXR54963_i), EC 1.3.3.6, 1.3.8.7, 1.3.8.8, 1.3.99.-, 1.3.99.13, 1.3.99.3
   H(+) + FADH2 + trans-dec-2-enoyl-CoA <=> H(+) + decanoyl-CoA + FAD  (intracellular)
   Genes: Mcad or ACOX1 or LOC100119298 or Acox3 or LOC100119843

26. Lauroyl-CoA:(acceptor) 2,3-oxidoreductase (MNXR54964_i), EC 1.3.3.6, 1.3.8.7, 1.3.8.8, 1.3.99.-, 1.3.99.13, 1.3.99.3
   H(+) + lauroyl-CoA(4-) + FAD <=> H(+) + FADH2 + trans-dodec-2-enoyl-CoA(4-)  (intracellular)
   Genes: Mcad or ACOX1 or LOC100119298 or Acox3 or LOC100119843

27. Tetradecanoyl-CoA:(acceptor) 2,3-oxidoreductase (MNXR54965_i), EC 1.3.3.6, 1.3.8.7, 1.3.8.8, 1.3.8.9, 1.3.99.-, 1.3.99.13, 1.3.99.3
   H(+) + myristoyl-CoA(4-) + FAD <=> H(+) + FADH2 + trans-tetradec-2-enoyl-CoA  (intracellular)
   Genes: Mcad or ACOX1 or LOC100119298 or Acox3 or Acadvl or LOC100119843

28. (S)-3-Hydroxybutanoyl-CoA hydro-lyase (MNXR1863_i), EC 4.2.1.-, 4.2.1.116, 4.2.1.17, 4.2.1.55
   H2O + crotonoyl-CoA(4-) <=> (S)-3-hydroxybutanoyl-CoA(4-)  (intracellular)
   Genes: Echs1 or Mtpalpha

29. cis,cis-3,6-Dodecadienoyl-CoA delta3-cis-delta2-trans-isomerase (MNXR41664_i), EC 5.3.3.8
   trans,cis-Lauro-2,6-dienoyl-CoA <=> cis,cis-3,6-Dodecadienoyl-CoA  (intracellular)
   Genes: LOC100117797 or LOC100123009

30. Glutaryl-CoA:(acceptor) 2,3-oxidoreductase (decarboxylating) (MNXR55598_i), EC 1.3.8.6, 1.3.99.7
   H(+) + CO(2) + crotonoyl-CoA(4-) + FADH2 <=> 2 H(+) + glutaryl-CoA(5-) + FAD  (intracellular)
   Genes: LOC100117653

31. Palmitoyl-CoA:oxygen 2-oxidoreductase (MNXR54966_i), EC 1.3.3.6, 1.3.8.7, 1.3.8.8, 1.3.8.9, 1.3.99.-, 1.3.99.13, 1.3.99.3
   H(+) + palmitoyl-CoA + FAD <=> H(+) + FADH2 + (E)-hexadec-2-enoyl-CoA  (intracellular)
   Genes: Mcad or ACOX1 or LOC100119298 or Acox3 or Acadvl or LOC100119843

32. Palmitate:CoA ligase (AMP-forming) (MNXR2003_i), EC 6.2.1.12, 6.2.1.3
   diphosphate(3-) + AMP + palmitoyl-CoA <=> palmitate + CoA + ATP  (intracellular)
   Genes: Acsl or bgm or LOC100123982 or Ppt2 or Ppt1

33. Palmitoyl-CoA:L-carnitine O-palmitoyltransferase (MNXR1001_i), EC 2.3.1.21
   (R)-carnitine + palmitoyl-CoA <=> CoA + (S)-palmitoylcarnitine  (intracellular)
   Genes: whd or CPT2

Genes: Echs1, Mtpalpha, Mtpbeta, yip2, Acat1, Acat2, LOC100120366, Arc42, Mcad, ACOX1, LOC100119298, Acox3, LOC100119843, LOC100117797, LOC100123009, Fdh, LOC100117653, Acadvl, LOC100119754, Aldh, Aldh7A1, Acsl, bgm, LOC100123982, Ppt2, Ppt1, whd, CPT2